Organism: Brachypodium distachyon
Source: MapMan bin assignment (PLAZA 5.0)

Genes assigned to this bin (1):
- LOC100843324 (protein MOS2)

MapMan bin: RNA processing > pre-mRNA splicing > spliceosome-associated non-snRNP MOS4-associated complex (MAC) > associated components > component MOS2
Identifier: 16.2.5.2.8
Parent bin: RNA processing > pre-mRNA splicing > spliceosome-associated non-snRNP MOS4-associated complex (MAC) > associated components
